Thiamine diphosphate biosynthesis in Sphingopyxis lindanitolerans

Class: Cofactor biosynthesis. Proteins placed by automatic annotation (unreviewed entries).

Sub-pathway: thiamine phosphate from 4-amino-2-methyl-5-diphosphomethylpyrimidine and 4-methyl-5-(2-phosphoethyl)-thiazole
Step 1 of 1: thiamine phosphate synthase (EC 2.5.1.3). Genes: thiE (CVO77_00535, A0A2S8BAL1)
  4-methyl-5-(2-phosphooxyethyl)-thiazole + 4-amino-2-methyl-5-(diphosphooxymethyl)pyrimidine + H(+) = thiamine phosphate + diphosphate [RHEA:22328]
  2-(2-carboxy-4-methylthiazol-5-yl)ethyl phosphate + 4-amino-2-methyl-5-(diphosphooxymethyl)pyrimidine + 2 H(+) = thiamine phosphate + CO2 + diphosphate [RHEA:47848]
  2-[(2R,5Z)-2-carboxy-4-methylthiazol-5(2H)-ylidene]ethyl phosphate + 4-amino-2-methyl-5-(diphosphooxymethyl)pyrimidine + 2 H(+) = thiamine phosphate + CO2 + diphosphate [RHEA:47844]

Sub-pathway: thiamine diphosphate from thiamine phosphate
Step 1 of 1: thiamine-phosphate kinase (EC 2.7.4.16). Genes: thiL (CVO77_04380, A0A2S8B623)
  thiamine phosphate + ATP = thiamine diphosphate + ADP [RHEA:15913]

Not placed at a step:
Member: phosphomethylpyrimidine synthase (EC 4.1.99.17). Genes: thiC (CVO77_09600, A0A2S8B8V0)
  5-amino-1-(5-phospho-beta-D-ribosyl)imidazole + S-adenosyl-L-methionine = 4-amino-2-methyl-5-(phosphooxymethyl)pyrimidine + CO + 5'-deoxyadenosine + formate + L-methionine + 3 H(+) [RHEA:24840]
Member: thiazole synthase (EC 2.8.1.10). Genes: thiG (CVO77_17990, A0A2S8B3N1)
  [ThiS sulfur-carrier protein]-C-terminal-Gly-aminoethanethioate + 2-iminoacetate + 1-deoxy-D-xylulose 5-phosphate = [ThiS sulfur-carrier protein]-C-terminal Gly-Gly + 2-[(2R,5Z)-2-carboxy-4-methylthiazol-5(2H)-ylidene]ethyl phosphate + 2 H2O + H(+) [RHEA:26297]
Other members. Genes: thiD (CVO77_01550, A0A2S8BBA8)
